# RNA biosynthesis > RNA polymerase II-dependent transcription > transcription co-activation > MEDIATOR complex > middle module > component MED7

Organism: Eucalyptus grandis
Source: MapMan bin assignment (PLAZA 5.0)

Genes assigned to this bin (1):
- LOC104446336 (mediator of RNA polymerase II transcription subunit 7a)

Identifier: 15.3.4.4.2.2
Parent bin: RNA biosynthesis > RNA polymerase II-dependent transcription > transcription co-activation > MEDIATOR complex > middle module
